Phenylacetate degradation in Brevibacterium picturae

Class: Aromatic compound metabolism. Proteins placed by automatic annotation (unreviewed entries).

Member: phenylacetate--CoA ligase (EC 6.2.1.30). Genes: SAMN04489751_1732 (A0A1H1R7F2)
  2-phenylacetate + ATP + CoA = phenylacetyl-CoA + AMP + diphosphate [RHEA:20956]
